# Protein homeostasis > ubiquitin-proteasome system > ubiquitin-fold protein conjugation > ubiquitin conjugation (ubiquitylation) > ubiquitin-ligase E3 activities > RING-domain E3 ligase activities > RING-H2-class ligase activities

Organism: Eragrostis curvula
Source: MapMan bin assignment (PLAZA 5.0)

Protein homeostasis > ubiquitin-proteasome system > ubiquitin-fold protein conjugation > ubiquitin conjugation (ubiquitylation) > ubiquitin-ligase E3 activities > RING-domain E3 ligase activities > RING-H2-class ligase activities > ATL-subclass ligase (98):
EJB05_00632, EJB05_01841, EJB05_02261, EJB05_02268, EJB05_04149, EJB05_07995, EJB05_07996, EJB05_08162, EJB05_08877, EJB05_11215, EJB05_11244, EJB05_12713, EJB05_14942, EJB05_18589, EJB05_19069, EJB05_19184, EJB05_19499, EJB05_19544, EJB05_19592, EJB05_19997, EJB05_19998, EJB05_20000, EJB05_20014, EJB05_20109, EJB05_20369,
EJB05_21146, EJB05_21147, EJB05_21158, EJB05_21159, EJB05_21222, EJB05_21225, EJB05_21247, EJB05_21251, EJB05_21252, EJB05_21277, EJB05_21485, EJB05_23521, EJB05_25043, EJB05_25047, EJB05_25049, EJB05_25055, EJB05_25061, EJB05_25063, EJB05_25064, EJB05_25068, EJB05_25070, EJB05_25073, EJB05_25074, EJB05_25587, EJB05_26705,
EJB05_29477, EJB05_30816, EJB05_30833, EJB05_32574, EJB05_32575, EJB05_32576, EJB05_32577, EJB05_32984, EJB05_35092, EJB05_35093, EJB05_36286, EJB05_36722, EJB05_37728, EJB05_37799, EJB05_37806, EJB05_37848, EJB05_37849, EJB05_40885, EJB05_40939, EJB05_41132, EJB05_41141, EJB05_42089, EJB05_42090, EJB05_42091, EJB05_42093,
EJB05_42095, EJB05_42101, EJB05_42102, EJB05_42122, EJB05_42125, EJB05_43405, EJB05_43740, EJB05_45522, EJB05_45529, EJB05_46791, EJB05_47585, EJB05_47710, EJB05_47752, EJB05_47786, EJB05_48100, EJB05_48644, EJB05_51229, EJB05_52145, EJB05_52780, EJB05_55210, EJB05_55931, EJB05_57684, EJB05_57983

Protein homeostasis > ubiquitin-proteasome system > ubiquitin-fold protein conjugation > ubiquitin conjugation (ubiquitylation) > ubiquitin-ligase E3 activities > RING-domain E3 ligase activities > RING-H2-class ligase activities > BTL-subclass ligase (7):
EJB05_02005, EJB05_03875, EJB05_21908, EJB05_29859, EJB05_34423, EJB05_55311, EJB05_55321

Protein homeostasis > ubiquitin-proteasome system > ubiquitin-fold protein conjugation > ubiquitin conjugation (ubiquitylation) > ubiquitin-ligase E3 activities > RING-domain E3 ligase activities > RING-H2-class ligase activities > CTL-subclass ligase (21):
EJB05_47413, EJB05_17516, EJB05_52028, EJB05_43674, EJB05_31389, EJB05_33445, EJB05_55269, EJB05_42274, EJB05_58035, EJB05_08466, EJB05_41134, EJB05_47744, EJB05_25260, EJB05_07873, EJB05_17341, EJB05_56436, EJB05_36512, EJB05_47798, EJB05_36584, EJB05_33406, EJB05_39650

Protein homeostasis > ubiquitin-proteasome system > ubiquitin-fold protein conjugation > ubiquitin conjugation (ubiquitylation) > ubiquitin-ligase E3 activities > RING-domain E3 ligase activities > RING-H2-class ligase activities > ubiquitin protein ligase (BRIZ) (4):
EJB05_39923 EJB05_51363 EJB05_51577 EJB05_39901

Protein homeostasis > ubiquitin-proteasome system > ubiquitin-fold protein conjugation > ubiquitin conjugation (ubiquitylation) > ubiquitin-ligase E3 activities > RING-domain E3 ligase activities > RING-H2-class ligase activities > ubiquitin protein ligase (RIN) (2):
EJB05_12574, EJB05_53501

Protein homeostasis > ubiquitin-proteasome system > ubiquitin-fold protein conjugation > ubiquitin conjugation (ubiquitylation) > ubiquitin-ligase E3 activities > RING-domain E3 ligase activities > RING-H2-class ligase activities > ubiquitin protein ligase (RFI2) (5):
EJB05_33603, EJB05_30551, EJB05_47973, EJB05_30547, EJB05_33579

Protein homeostasis > ubiquitin-proteasome system > ubiquitin-fold protein conjugation > ubiquitin conjugation (ubiquitylation) > ubiquitin-ligase E3 activities > RING-domain E3 ligase activities > RING-H2-class ligase activities > ubiquitin protein ligase (RIE1) (6):
EJB05_12810, EJB05_18917, EJB05_19948, EJB05_31173, EJB05_33255, EJB05_39647

Protein homeostasis > ubiquitin-proteasome system > ubiquitin-fold protein conjugation > ubiquitin conjugation (ubiquitylation) > ubiquitin-ligase E3 activities > RING-domain E3 ligase activities > RING-H2-class ligase activities > ubiquitin protein ligase (BRH) (2):
EJB05_19514, EJB05_54895

Identifier: 19.2.2.1.4.3.3
Parent bin: Protein homeostasis > ubiquitin-proteasome system > ubiquitin-fold protein conjugation > ubiquitin conjugation (ubiquitylation) > ubiquitin-ligase E3 activities > RING-domain E3 ligase activities
Child terms with annotated genes: Protein homeostasis > ubiquitin-proteasome system > ubiquitin-fold protein conjugation > ubiquitin conjugation (ubiquitylation) > ubiquitin-ligase E3 activities > RING-domain E3 ligase activities > RING-H2-class ligase activities > ATL-subclass ligase (98); Protein homeostasis > ubiquitin-proteasome system > ubiquitin-fold protein conjugation > ubiquitin conjugation (ubiquitylation) > ubiquitin-ligase E3 activities > RING-domain E3 ligase activities > RING-H2-class ligase activities > BTL-subclass ligase (7); Protein homeostasis > ubiquitin-proteasome system > ubiquitin-fold protein conjugation > ubiquitin conjugation (ubiquitylation) > ubiquitin-ligase E3 activities > RING-domain E3 ligase activities > RING-H2-class ligase activities > CTL-subclass ligase (21); Protein homeostasis > ubiquitin-proteasome system > ubiquitin-fold protein conjugation > ubiquitin conjugation (ubiquitylation) > ubiquitin-ligase E3 activities > RING-domain E3 ligase activities > RING-H2-class ligase activities > ubiquitin protein ligase (BRIZ) (4); Protein homeostasis > ubiquitin-proteasome system > ubiquitin-fold protein conjugation > ubiquitin conjugation (ubiquitylation) > ubiquitin-ligase E3 activities > RING-domain E3 ligase activities > RING-H2-class ligase activities > ubiquitin protein ligase (RIN) (2); Protein homeostasis > ubiquitin-proteasome system > ubiquitin-fold protein conjugation > ubiquitin conjugation (ubiquitylation) > ubiquitin-ligase E3 activities > RING-domain E3 ligase activities > RING-H2-class ligase activities > ubiquitin protein ligase (RFI2) (5); Protein homeostasis > ubiquitin-proteasome system > ubiquitin-fold protein conjugation > ubiquitin conjugation (ubiquitylation) > ubiquitin-ligase E3 activities > RING-domain E3 ligase activities > RING-H2-class ligase activities > ubiquitin protein ligase (RIE1) (6); Protein homeostasis > ubiquitin-proteasome system > ubiquitin-fold protein conjugation > ubiquitin conjugation (ubiquitylation) > ubiquitin-ligase E3 activities > RING-domain E3 ligase activities > RING-H2-class ligase activities > ubiquitin protein ligase (BRH) (2)
